itga6
Organism: Xenopus tropicalis

Receptors in cell-cell communication lists:
1. pth1r: listed by ConnectomeDB2025; inferred from the human pair; PMID 11159842
2. pth2r: listed by ConnectomeDB2025; inferred from the human pair; PMID 10854439, 11159842, 11602681